# Protein biosynthesis > aminoacyl-tRNA synthetase activities > proline-tRNA ligase

Organism: Cyanidioschyzon merolae
Source: MapMan bin assignment (Mercator4 X4, Ensembl Plants 39)

Genes assigned to this bin (3):
- CMJ100C
- CYME_CMJ098C (proline--tRNA ligase)
- CYME_CMS024C (prolyl-tRNA synthetase)

Identifier: 17.2.17
Parent bin: Protein biosynthesis > aminoacyl-tRNA synthetase activities
